AGORA2 Fusicatenibacter saccharivorans ERR1022437: Galactose metabolism
Organism: Fusicatenibacter saccharivorans ERR1022437
6 reactions and 16 genes.

1. Galactitol-1-phosphate dehydrogenase, EC 1.1.1.251
   Galactitol 1-phosphate + NAD+ ⇌ H+ + NADH + D-Tagatose 6-phosphate  (cytosol)
   Genes: ERR1022437.contigs.RAST.CDS.3290

2. b-galactosidase, EC 3.2.1.23
   H2O + Lactose → D-Galactose + D-glucose  (cytosol)
   Genes: ERR1022437.contigs.RAST.CDS.1337 or ERR1022437.contigs.RAST.CDS.2507 or ERR1022437.contigs.RAST.CDS.2619 or ERR1022437.contigs.RAST.CDS.2913 or ERR1022437.contigs.RAST.CDS.304 or ERR1022437.contigs.RAST.CDS.1459 or ERR1022437.contigs.RAST.CDS.1670 or ERR1022437.contigs.RAST.CDS.1432 or ERR1022437.contigs.RAST.CDS.1032 or ERR1022437.contigs.RAST.CDS.600 or ERR1022437.contigs.RAST.CDS.1431

3. Galactokinase, EC 2.7.1.6
   ATP + D-Galactose → ADP + D-galactopyranose 1-phosphate + H+  (cytosol)
   Genes: ERR1022437.contigs.RAST.CDS.2238

4. Galactose-1-Phosphate Uridylyltransferase, EC 2.7.7.10, 2.7.7.64
   D-galactopyranose 1-phosphate + H+ + UTP ⇌ Diphosphate + UDP-D-galactose(2-)  (cytosol)
   Genes: ERR1022437.contigs.RAST.CDS.2237

5. UDPglucose 4-Epimerase, EC 5.1.3.2
   UDPglucose ⇌ UDP-D-galactose(2-)  (cytosol)
   Genes: ERR1022437.contigs.RAST.CDS.1861 or ERR1022437.contigs.RAST.CDS.2236

6. UDPglucose-Hexose-1-Phosphate Uridylyltransferase, EC 2.7.7.12
   D-galactopyranose 1-phosphate + UDPglucose ⇌ D-Glucose 1-phosphate + UDP-D-galactose(2-)  (cytosol)

Genes: ERR1022437.contigs.RAST.CDS.2238, ERR1022437.contigs.RAST.CDS.2237, ERR1022437.contigs.RAST.CDS.3290, ERR1022437.contigs.RAST.CDS.1337, ERR1022437.contigs.RAST.CDS.2507, ERR1022437.contigs.RAST.CDS.2619, ERR1022437.contigs.RAST.CDS.2913, ERR1022437.contigs.RAST.CDS.304, ERR1022437.contigs.RAST.CDS.1459, ERR1022437.contigs.RAST.CDS.1670, ERR1022437.contigs.RAST.CDS.1432, ERR1022437.contigs.RAST.CDS.1032, ERR1022437.contigs.RAST.CDS.600, ERR1022437.contigs.RAST.CDS.1431, ERR1022437.contigs.RAST.CDS.1861, ERR1022437.contigs.RAST.CDS.2236